Protein modification > phosphorylation > TKL protein kinase superfamily > protein kinase (PERK-related)
Triticum dicoccoides, MapMan bin assignment (PLAZA 5.0)

Identifier: 18.4.1.32
Parent bin: Protein modification > phosphorylation > TKL protein kinase superfamily

Genes assigned to this bin (4):
- TRIDC3AG032260
- TRIDC1BG072790
- TRIDC1AG063570
- TRIDC3BG036740
